A KEGG organism pathway
Organism: Pseudobacter ginsenosidimutans (Prokaryotes > Bacteria > Bacteroidota > Pseudobacter)
Derived from the reference map by orthology, which does not show that the pathway is active here.

Reactions:
* epsilon-Caprolactone => 6-Hydroxyhexanoic acid. epsilon-Caprolactone + H2O <=> 6-Hydroxyhexanoic acid (R03751, EC 3.1.1.17). Catalysed by gluconolactonase: FSB84_27190.

The pathway described above: Caprolactam degradation - Pseudobacter ginsenosidimutans
KEGG pathway pgo00930
Class: Metabolism > Xenobiotics biodegradation and metabolism
